Protein homeostasis > protein quality control > cytosolic  Hsp70 chaperone system > chaperone (Hsp70)
Lotus japonicus, MapMan bin assignment (PLAZA 5.0)

Identifier: 19.1.5.1
Parent bin: Protein homeostasis > protein quality control > cytosolic  Hsp70 chaperone system

Genes assigned to this bin (12):
- Lj1g0004521
- Lj1g0019834
- Lj1g0020820
- Lj4g0003750
- Lj3g0020174
- Lj1g0013620
- Lj1g0009050
- Lj5g0000324
- Lj1g0023218
- Lj3g0015422
- Lj1g0001470
- Lj1g0010747
